Alternate Carbon Metabolism in Hydrogenophaga pseudoflava NBRC 102511
Subsystem of EMBL GEMs Hydrogenophaga pseudoflava NBRC 102511, a genome-scale metabolic model of Hydrogenophaga pseudoflava NBRC 102511. It holds 93 reactions and 92 genes.
The model file names no subsystems; reactions are grouped by the subsystem or pathway that their identifiers have in BiGG, VMH, KEGG or MetaCyc, so a group may be only a fragment of its pathway.

1. 2-dehydro-D-gluconate reductase (NADH) (2DGLCNRx)
   H+ + NADH + 2-Dehydro-D-gluconate -> D-Gluconate + NAD+  (cytosol)
   Genes: WP_066160588.1

2. 5-dehydro-D-gluconate reductase (5DGLCNR), EC 1.1.1.69
   5-Dehydro-D-gluconate + H+ + NADPH <-> D-Gluconate + NADP+  (cytosol)
   Genes: WP_066156497.1

3. Gluconokinase (GNK), EC 2.7.1.12
   ATP + D-Gluconate -> 6-Phospho-D-gluconate + ADP + H+  (cytosol)
   Genes: WP_066150959.1

4. 2-dehydro-D-gluconate reductase (NADPH) (2DGLCNRy), EC 1.1.1.215
   H+ + NADPH + 2-Dehydro-D-gluconate -> D-Gluconate + NADP+  (cytosol)
   Genes: WP_066160588.1

5. 2hh24dd hydratase (2HH24DDH1)
   H2O + 2-Hydroxyhepta-2-4-dienedioate -> 2,4-Dihydroxyhept-2-enedioate  (cytosol)
   Genes: WP_066160015.1

6. 2,4-dihydroxyhept-2-ene-1,7-dioic acid aldolase (DHEDAA), EC 4.1.2.52
   2,4-Dihydroxyhept-2-enedioate -> Pyruvate + Succinic semialdehyde  (cytosol)
   Genes: WP_066160024.1

7. 2-dehydro-3-deoxy-6-phosphogalactonate aldolase (DDPGALA), EC 4.1.2.55
   2-Dehydro-3-deoxy-D-galactonate 6-phosphate <-> Glyceraldehyde 3-phosphate + Pyruvate  (cytosol)
   Genes: WP_066150758.1

8. Methylisocitrate lyase (MCITL2), EC 4.1.3.30
   Methylisocitrate <-> Pyruvate + Succinate  (cytosol)

9. Propanoyl-CoA: succinate CoA-transferase (PPCSCT), EC 2.8.3.1
   Propanoyl-CoA + Succinate -> Propionate (n-C3:0) + Succinyl-CoA  (cytosol)
   Genes: WP_066153607.1

10. Acetate-CoA ligase (ADP-forming) (ACCOAL), EC 6.2.1.13
   ATP + CoA + Propionate (n-C3:0) -> ADP + Phosphate + Propanoyl-CoA  (cytosol)
   Genes: WP_066154237.1

11. 2-methylcitrate synthase (MCITS), EC 2.3.3.5
   H2O + Oxaloacetate + Propanoyl-CoA -> 2-Methylcitrate + CoA + H+  (cytosol)

12. 2-methylcitrate dehydratase (MCITD), EC 4.2.1.79
   2-Methylcitrate -> Cis-2-Methylaconitate + H2O  (cytosol)

13. 2-methylisocitrate dehydratase (MICITDr), EC 4.2.1.99
   Cis-2-Methylaconitate + H2O <-> Methylisocitrate  (cytosol)
   Genes: WP_066149770.1 or WP_066149791.1

14. Methylmalonyl-CoA mutase (MMM)
   Succinyl-CoA -> (S)-Methylmalonyl-CoA  (cytosol)
   Genes: WP_066151428.1

15. Methylmalonyl-CoA decarboxylase (MMCD), EC 4.1.1.9
   H+ + (S)-Methylmalonyl-CoA -> CO2 + Propanoyl-CoA  (cytosol)

16. Methylmalonyl-CoA epimerase (MME), EC 5.1.99.1
   (R)-Methylmalonyl-CoA <-> (S)-Methylmalonyl-CoA  (cytosol)
   Genes: WP_066151421.1 or WP_066161057.1

17. Methylmalonyl-CoA mutase (MMM2), EC 5.4.99.2
   Succinyl-CoA -> (R)-Methylmalonyl-CoA  (cytosol)
   Genes: WP_066151428.1

18. 3-hydroxycinnamate hydroxylase (3HCINNMH), EC 1.14.13.127
   3-hydroxycinnamic acid + H+ + NADH + O2 -> 2,3-dihydroxicinnamic acid + H2O + NAD+  (cytosol)
   Genes: WP_066151694.1

19. 2,3-dihydroxycinnamate 1,2-dioxygenase (DHCINDO), EC 1.13.11.16
   2,3-dihydroxicinnamic acid + O2 -> H+ + 2-hydroxy-6-ketononatrienedioate  (cytosol)

20. 2-hydroxy-6-ketononotrienedioate hydrolase (HKNTDH), EC 3.7.1.14
   H2O + 2-hydroxy-6-ketononatrienedioate -> Fumarate + H+ + 2-Oxopent-4-enoate  (cytosol)
   Genes: WP_066151630.1

21. 2-oxopent-4-enoate hydratase (OP4ENH), EC 4.2.1.80
   H2O + 2-Oxopent-4-enoate -> 4-Hydroxy-2-oxopentanoate  (cytosol)
   Genes: WP_066151696.1 or WP_066160015.1 or WP_066160065.1

22. 4-hydroxy-2-oxopentanoate aldolase (HOPNTAL), EC 4.1.3.39
   4-Hydroxy-2-oxopentanoate -> Acetaldehyde + Pyruvate  (cytosol)
   Genes: WP_066151698.1

23. Aldehyde dehydrogenase (acetaldehyde, NAD) (ALDD2x), EC 1.2.1.5
   Acetaldehyde + H2O + NAD+ -> Acetate + 2 H+ + NADH  (cytosol)
   Genes: WP_066150790.1 or WP_066155603.1 or WP_066160626.1

24. Aldehyde dehydrogenase (acetaldehyde, NADP) (ALDD2y), EC 1.2.1.5
   Acetaldehyde + H2O + NADP+ -> Acetate + 2 H+ + NADPH  (cytosol)
   Genes: WP_066155603.1

25. 3-(3-hydroxy-phenyl)propionate hydroxylase (3HPPPNH), EC 1.14.13.127
   3-(3-hydroxy-phenyl)propionate + H+ + NADH + O2 -> 3-(2,3-Dihydroxyphenyl)propanoate + H2O + NAD+  (cytosol)
   Genes: WP_066151694.1

26. 2,3-dihydroxypheylpropionate 1,2-dioxygenase (HPPPNDO), EC 1.13.11.16
   3-(2,3-Dihydroxyphenyl)propanoate + O2 -> H+ + 2-Hydroxy-6-oxonona-2,4-diene-1,9-dioate  (cytosol)

27. 2-hydroxy-6-ketonona-2,4-dienedioic acid hydrolase (HKNDDH), EC 3.7.1.14
   H2O + 2-Hydroxy-6-oxonona-2,4-diene-1,9-dioate -> H+ + 2-Oxopent-4-enoate + Succinate  (cytosol)
   Genes: WP_066151630.1

28. Arabinose-5-phosphate isomerase (A5PISO), EC 5.3.1.13
   D-Ribulose 5-phosphate <-> D-Arabinose 5-phosphate  (cytosol)
   Genes: WP_066160764.1

29. N-acetylmuramate 6-phosphate hydrolase (ACM6PH), EC 4.2.1.126
   N-acetylmuramate 6-phosphate + H2O -> N-Acetyl-D-glucosamine 6-phosphate + D-Lactate  (cytosol)

30. Alcohol dehydrogenase (methanol) (ALCD1), EC 1.1.1.244
   Methanol + NAD+ <-> Formaldehyde + H+ + NADH  (cytosol)
   Genes: WP_066160274.1

31. Alcohol dehydrogenase (glycerol) (ALCD19), EC 1.1.1.72
   D-Glyceraldehyde + H+ + NADH <-> Glycerol + NAD+  (cytosol)
   Genes: WP_066156111.1 or WP_066160274.1

32. Glycerol kinase (GLYK), EC 2.7.1.30
   ATP + Glycerol -> ADP + Glycerol 3-phosphate + H+  (cytosol)
   Genes: WP_066157257.1

33. Glycerol-3-phosphate dehydrogenase (NADP) (G3PD2), EC 1.1.1.94
   Glycerol 3-phosphate + NADP+ <-> Dihydroxyacetone phosphate + H+ + NADPH  (cytosol)
   Genes: WP_066158531.1

34. Alcohol dehydrogenase (butanol) (ALCD4), EC 1.1.1, 1.1.1.-
   NAD+ + Butanol <-> Butanal + H+ + NADH  (cytosol)
   Genes: WP_066160274.1

35. Aldehyde dehydrogenase (propanal, NADP) (ALDD3y)
   H2O + NADP+ + Propanal -> 2 H+ + NADPH + Propionate (n-C3:0)  (cytosol)
   Genes: WP_066155603.1

36. Allantoate amidohydrolase (ALLTAMH), EC 3.5.3.9
   Allantoate + 2 H+ + 2 H2O -> CO2 + 2 Ammonium + (-)-Ureidoglycolate  (cytosol)
   Genes: WP_066160686.1

37. L-fucose isomerase (ARABDI), EC 5.3.1.3
   D Arabinose <-> D-Ribulose  (cytosol)
   Genes: WP_066158167.1

38. L-arabinose isomerase (ARAI), EC 5.3.1.4
   L-Arabinose <-> L-Ribulose  (cytosol)

39. L-ribulokinase (L-ribulose) (RBK_L1), EC 2.7.1.16
   ATP + L-Ribulose -> ADP + H+ + L-Ribulose 5-phosphate  (cytosol)

40. L-ribulose-phosphate 4-epimerase (RBP4E), EC 5.1.3.4
   L-Ribulose 5-phosphate <-> D-Xylulose 5-phosphate  (cytosol)
   Genes: WP_066160018.1

41. 3,5-cyclic-nucleotide phosphodiesterase (CDGUNPD)
   H2O + Cyclic diguanosine monophosphate -> H+ + 5-Phosphoguanylyl(3->5)guanosine  (cytosol)
   Genes: WP_066159893.1 or WP_066160579.1 or WP_079365113.1 or WP_079367026.1 or WP_084397124.1 or WP_084397237.1

42. Formyl-CoA Transferase (FORCT), EC 2.8.3.16
   Formyl-CoA + Oxalate <-> Formate + Oxalyl-CoA  (cytosol)
   Genes: WP_066158451.1

43. Glycerol-2-phosphate phosphatase (G2PP), EC 3.1.3.19
   Glycerol 2-phosphate + H2O -> Glycerol + Phosphate  (cytosol)
   Genes: WP_066157933.1

44. Galactarate dehydratase (GALCTD), EC 4.2.1.42
   D-Galactarate -> 5-Dehydro-4-deoxy-D-glucarate + H2O  (cytosol)
   Genes: WP_066160585.1

45. 5-dehydro-4-deoxyglucarate aldolase (GLCRAL), EC 4.1.2.20
   5-Dehydro-4-deoxy-D-glucarate -> 2-Hydroxy-3-oxopropanoate + Pyruvate  (cytosol)

46. Hydroxypyruvate isomerase (HPYRI), EC 5.3.1.22
   Hydroxypyruvate <-> 2-Hydroxy-3-oxopropanoate  (cytosol)
   Genes: WP_066156149.1

47. Tartronate semialdehyde reductase (TRSARr), EC 1.1.1.60
   2-Hydroxy-3-oxopropanoate + H+ + NADH <-> (R)-Glycerate + NAD+  (cytosol)
   Genes: WP_066153475.1 or WP_066156152.1

48. Galactonate dehydratase (GALCTND), EC 4.2.1.6
   D-Galactonate -> 2-Dehydro-3-deoxy-D-galactonate + H2O  (cytosol)
   Genes: WP_066150757.1 or WP_066150758.1

49. 2-dehydro-3-deoxygalactonokinase (DDGALK), EC 2.7.1.58
   2-Dehydro-3-deoxy-D-galactonate + ATP -> 2-Dehydro-3-deoxy-D-galactonate 6-phosphate + ADP + H+  (cytosol)
   Genes: WP_066150761.1

50. Galactokinase (GALKr), EC 2.7.1.6
   ATP + D-Galactose <-> ADP + Alpha-D-Galactose 1-phosphate + H+  (cytosol)

51. Glucarate dehydratase (GLCRD), EC 4.2.1.40
   D-Glucarate -> 5-Dehydro-4-deoxy-D-glucarate + H2O  (cytosol)
   Genes: WP_066160595.1 or WP_066160607.1

52. Hydroxypyruvate reductase (NADH) (HPYRRx), EC 1.1.1.81
   H+ + Hydroxypyruvate + NADH -> (R)-Glycerate + NAD+  (cytosol)
   Genes: WP_066150330.1 or WP_066150441.1 or WP_066155277.1 or WP_066160588.1

53. Hydroxypyruvate reductase (NADPH) (HPYRRy), EC 1.1.1.81
   H+ + Hydroxypyruvate + NADPH -> (R)-Glycerate + NADP+  (cytosol)
   Genes: WP_066150441.1 or WP_066155277.1 or WP_066160588.1

54. Ketoinositol reductase (INOSR)
   Myo-Inositol + NADP+ <-> H+ + NADPH + 2-Inosose  (cytosol)
   Genes: WP_066150375.1 or WP_066150807.1

55. B-galactosidase (LACZpp), EC 3.2.1.23
   H2O + Lactose -> D-Galactose + D-Glucose  (periplasm)

56. Lactaldehyde dehydrogenase (LCADi), EC 1.2.1.22
   H2O + L-Lactaldehyde + NAD+ -> 2 H+ + L-Lactate + NADH  (cytosol)
   Genes: WP_066155603.1 or WP_066156111.1 or WP_066160626.1

57. Lacaldehyde reductase (S-propane-1,2-diol forming) (LCARS), EC 1.1.1.77
   H+ + L-Lactaldehyde + NADH <-> (S)-Propane-1,2-diol + NAD+  (cytosol)

58. Malate decarboxylating oxidoreductase (decarboxylating) (MALDDH), EC 1.1.1.83
   D-Malate + NAD+ -> CO2 + NADH + Pyruvate  (cytosol)
   Genes: WP_066158913.1

59. Phenylacetate-CoA ligase (PACCOAL), EC 6.2.1.30
   ATP + CoA + Phenylacetic acid -> AMP + Phenylacetyl-CoA + Diphosphate  (cytosol)
   Genes: WP_066158796.1 or WP_066161063.1

60. Ring 1,2-phenylacetyl-CoA epoxidase (NADPH) (PACCOAE)
   H+ + NADPH + O2 + Phenylacetyl-CoA -> H2O + NADP+ + Ring 1,2-epoxyphenylacetyl-CoA  (cytosol)
   Genes: WP_066155195.1 and WP_066155201.1 and WP_066155204.1 and WP_066155207.1 and WP_066155430.1

61. Ring 1,2-epoxyphenylacetyl-CoA isomerase (oxepin-CoA forming) (REPHACCOAI)
   Ring 1,2-epoxyphenylacetyl-CoA <-> 2-oxepin-2(3H)-ylideneacetyl-CoA  (cytosol)
   Genes: WP_079364477.1

62. Oxepin-CoA hydrolase/ 3-oxo-5,6-dehydrosuberyl-CoA semialdehyde dehydrogenase (NADP+) (OXCOAHDH)
   2-oxepin-2(3H)-ylideneacetyl-CoA + 2 H2O + NADP+ -> 3-oxo-5,6-dehydrosuberyl-CoA + 2 H+ + NADPH  (cytosol)
   Genes: WP_066149620.1

63. 3-oxo-5,6-dehydrosuberyl-CoA thiolase (OXDHCOAT), EC 2.3.1.223
   3-oxo-5,6-dehydrosuberyl-CoA + CoA -> 2,3-dehydroadipyl-CoA + Acetyl-CoA  (cytosol)
   Genes: (WP_066158639.1 and WP_079364477.1) or (WP_066159162.1 and WP_079364477.1)

64. 2,3-dehydroadipyl-CoA hydratase (DHACOAH), EC 4.2.1.17
   2,3-dehydroadipyl-CoA + H2O <-> (3S)-3-Hydroxyadipyl-CoA  (cytosol)
   Genes: WP_066153738.1 or WP_066159168.1

65. 3-hydroxyadipyl-CoA dehydrogenase (NAD+) (HADPCOADH3), EC 1.1.1.35
   (3S)-3-Hydroxyadipyl-CoA + NAD+ <-> H+ + NADH + 3-Oxoadipyl-CoA  (cytosol)
   Genes: WP_066149956.1

66. Phosphoglycolate phosphatase (PGLYCP), EC 3.1.3.18
   2-Phosphoglycolate + H2O -> Glycolate + Phosphate  (cytosol)
   Genes: WP_066155807.1 or WP_066156597.1 or WP_066156612.1 or WP_066156691.1

67. Glycolate oxidase (GLYCTO2)
   Glycolate + Ubiquinone-8 -> Glyoxylate + Ubiquinol-8  (cytosol)
   Genes: (WP_066152385.1 and WP_066157387.1) or (WP_066152385.1 and WP_066152388.1 and WP_066157387.1)

68. Glycolate oxidase (GLYCTO3)
   Glycolate + Menaquinone 8 -> Glyoxylate + Menaquinol 8  (cytosol)
   Genes: (WP_066152385.1 and WP_066157387.1) or (WP_066152385.1 and WP_066152388.1 and WP_066157387.1)

69. Glycolate oxidase (GLYCTO4)
   2-Demethylmenaquinone 8 + Glycolate -> 2-Demethylmenaquinol 8 + Glyoxylate  (cytosol)
   Genes: (WP_066152385.1 and WP_066157387.1) or (WP_066152385.1 and WP_066152388.1 and WP_066157387.1)

70. Phosphoglucomutase (PGMT), EC 5.4.2.5
   D-Glucose 1-phosphate <-> D-Glucose 6-phosphate  (cytosol)
   Genes: WP_066149911.1

71. Phosphomannomutase (PMANM), EC 5.4.2.8
   D-Mannose 1-phosphate <-> D-Mannose 6-phosphate  (cytosol)
   Genes: WP_066158027.1

72. Phosphopentomutase (PPM), EC 5.4.2, 5.4.2.2, 5.4.2.7
   Alpha-D-Ribose 1-phosphate <-> Alpha-D-Ribose 5-phosphate  (cytosol)
   Genes: WP_066157587.1

73. Ribokinase (RBK), EC 2.7.1.15
   ATP + D-Ribose -> ADP + H+ + Alpha-D-Ribose 5-phosphate  (cytosol)

74. Sucrose hydrolyzing enzyme (SUCR), EC 3.2.1.48
   H2O + Sucrose -> D-Fructose + D-Glucose  (cytosol)
   Genes: WP_066157584.1

75. Hexokinase (D-fructose:ATP) (HEX7), EC 2.7.1.4
   ATP + D-Fructose -> ADP + D-Fructose 6-phosphate + H+  (cytosol)
   Genes: WP_066150695.1

76. Xylose isomerase (XYLI2), EC 5.3.1.5
   D-Glucose <-> D-Fructose  (cytosol)
   Genes: WP_066152726.1

77. Taurine dioxygenase (TAUDO), EC 1.14.11.17
   2-Oxoglutarate + O2 + Taurine -> Aminoacetaldehyde + CO2 + H+ + Sulfite + Succinate  (cytosol)
   Genes: WP_066150183.1 or WP_066155974.1

78. UDPglucose 4-epimerase (UDPG4E), EC 5.1.3.2
   UDPglucose <-> UDPgalactose  (cytosol)
   Genes: WP_066151834.1 or WP_066158135.1 or WP_066158146.1 or WP_084397634.1 or WP_084397646.1

79. Xylose isomerase (XYLI1), EC 5.3.1.5
   D-Xylose <-> D-Xylulose  (cytosol)
   Genes: WP_066152726.1

80. Xylulokinase (XYLK), EC 2.7.1.17
   ATP + D-Xylulose -> ADP + H+ + D-Xylulose 5-phosphate  (cytosol)
   Genes: WP_066152723.1

81. Amylomaltase (maltotriose) (AMALT1), EC 2.4.1.25
   Maltose + Maltotriose -> D-Glucose + Maltotetraose  (cytosol)
   Genes: WP_066155145.1

82. Amylomaltase (maltotetraose) (AMALT2), EC 2.4.1.25
   Maltose + Maltotetraose -> D-Glucose + Maltopentaose  (cytosol)
   Genes: WP_066155145.1

83. Amylomaltase (maltopentaose) (AMALT3), EC 2.4.1.25
   Maltose + Maltopentaose -> D-Glucose + Maltohexaose  (cytosol)
   Genes: WP_066155145.1

84. Amylomaltase (maltohexaose) (AMALT4), EC 2.4.1.25
   Maltose + Maltohexaose -> D-Glucose + Maltoheptaose  (cytosol)
   Genes: WP_066155145.1

85. Maltodextrin glucosidase (maltoheptaose) (MLTG5), EC 3.2.1.20
   H2O + Maltoheptaose -> D-Glucose + Maltohexaose  (cytosol)
   Genes: WP_066157584.1

86. Maltodextrin glucosidase (maltohexaose) (MLTG4), EC 3.2.1.20
   H2O + Maltohexaose -> D-Glucose + Maltopentaose  (cytosol)
   Genes: WP_066157584.1

87. Maltodextrin glucosidase (maltopentaose) (MLTG3), EC 3.2.1.74
   H2O + Maltopentaose -> D-Glucose + Maltotetraose  (cytosol)
   Genes: WP_066157584.1

88. Maltodextrin glucosidase (maltotetraose) (MLTG2)
   H2O + Maltotetraose -> D-Glucose + Maltotriose  (cytosol)
   Genes: WP_066157584.1

89. Maltodextrin glucosidase (maltotriose) (MLTG1), EC 3.2.1.20
   H2O + Maltotriose -> D-Glucose + Maltose  (cytosol)
   Genes: WP_066157584.1

90. Gamma-glutamyl-gamma aminobutyric acid dehydrogenase (GGGABADr), EC 1.2.1.-
   Gamma-glutamyl-gamma-butyraldehyde + H2O + NADP+ <-> Gamma-glutamyl-gamma aminobutyric acid + 2 H+ + NADPH  (cytosol)
   Genes: WP_066160626.1

91. Gamma-glutamyl-gamma-aminobutyric acid hydrolase (GGGABAH), EC 3.5.1.94
   Gamma-glutamyl-gamma aminobutyric acid + H2O -> 4-Aminobutanoate + L-Glutamate  (cytosol)
   Genes: WP_066152548.1

92. Gamma glutamyl putrescine synthase (GGPTRCS), EC 6.3.1.11
   ATP + L-Glutamate + Putrescine -> ADP + Gamma-glutamyl-putrescine + H+ + Phosphate  (cytosol)
   Genes: WP_066152126.1 or WP_066160300.1 or WP_084397190.1

93. Gamma glutamyl putrescine oxidase (GGPTRCO)
   Gamma-glutamyl-putrescine + H2O + O2 -> Gamma-glutamyl-gamma-butyraldehyde + Hydrogen peroxide + Ammonium  (cytosol)
   Genes: WP_066152120.1